Cytoskeleton organisation > microfilament network > actin polymerisation > profilin actin nucleation protein
Acer truncatum, MapMan bin assignment (PLAZA 5.0)

Identifier: 20.2.2.3
Parent bin: Cytoskeleton organisation > microfilament network > actin polymerisation

Genes assigned to this bin (3):
- Atru.chr7.1484
- Atru.chr7.1485
- Atru.chr7.2048
